# Pik3cg
Organism: Rattus norvegicus (translated from human by orthology)
Identifier: D3ZFJ0

Regulation collected from pathway and interaction resources:
A6JW94 activates Pik3cg [ACSN, SignaLink3, Wang; PMID 10826997, 12175651, 12444011, 12767520, 16931767, 19030972, 21540285, 11943559, 23331499]
A6K6Z2 activates Pik3cg [ACSN, Wang; PMID 10783894, 11094066, 11154281, 11994454, 15509806, 16288288, 17646672, 18644865, 20673124]
Hras (GTPase HRas) activates Pik3cg [ACSN, HINT, HPRD, InnateDB, SIGNOR, SPIKE, Wang; PMID 9069260, 10922060, 11136978, 21779497, 9727023, 17145710]
Itgb4 activates Pik3cg [CancerCellMap, NetPath, SIGNOR; PMID 11733063, 12867433, 7721947, 8143784, 9428518]
Pik3cg acts on Pik3cg [HINT, NetPath, PhosphoSite, iPTMnet, phosphoELM; PMID 20562859, 23824069, 12502714, 8596638, 8765021]
Pten inhibits Pik3cg [ACSN, Wang; PMID 10648629, 12040186, 15584861, 16288286, 17218262]
A6I5C4 activates (majority of sources) or inhibits Pik3cg [Cui2007, NetPath, SIGNOR, Wang; PMID 11733063, 8596638, 14665640]
A6IWQ8 activates Pik3cg [SIGNOR, SignaLink3, Wang; PMID 12850284, 11943559, 23331499]
A0A8I5Y6P1 activates Pik3cg [HPRD, SIGNOR, Wang; PMID 9915850, 18006698]
A6KSF8 activates Pik3cg [ACSN, SIGNOR, Wang; PMID 17496910, 16729043]
Axl activates Pik3cg [SignaLink3; PMID 12470648, 23331499]
B7SCI8 activates Pik3cg [ACSN, CancerCellMap, HPRD, PhosphoPoint, Wang; PMID 17496910, 7520444]
Cbl activates Pik3cg [ACSN, Wang; PMID 10514377, 17635922]
Cblb activates Pik3cg [ACSN, Wang; PMID 10514377, 17635922]
Cblc (E3 ubiquitin-protein ligase CBL-C) activates Pik3cg [ACSN, Wang; PMID 10514377, 17635922]
Epha8 activates Pik3cg [HPRD, PhosphoPoint, SPIKE, Wang; PMID 11416136, 16189514]
Erbb4 activates Pik3cg [ACSN, SIGNOR, Wang; PMID 17496910, 16729043]
Gab1 activates Pik3cg [CancerCellMap, HPRD, NetPath, Wang; PMID 8596638, 10871282]
Grap activates Pik3cg [SignaLink3; PMID 23331499, 7608146]
Grk2 acts on Pik3cg [HINT, HPRD, PhosphoPoint; PMID 12163475, 16094730]
Ltk activates Pik3cg [SIGNOR, SignaLink3; PMID 9223670, 23331499]
Pik3r2 activates Pik3cg [NetPath, Wang; PMID 11733063, 8596638]
A0A8I6GI01 inhibits Pik3cg [HPRD, Wang; PMID 10386953]
A6HDW9 activates Pik3cg [ACSN, Wang; PMID 17496910]
A6JD04 activates Pik3cg [ACSN, Wang; PMID 17496910]
A6K2B2 activates Pik3cg [SIGNOR, Wang; PMID 12507995]
Cxcr4 (C-X-C chemokine receptor type 4) activates Pik3cg [InnateDB, Wang; PMID 17998387]
Egfr activates Pik3cg [ACSN, Wang; PMID 17496910]
Erbb2 activates Pik3cg [ACSN, Wang; PMID 17496910]
Fgfr1 activates Pik3cg [ACSN, Wang; PMID 17496910]
Fgfr2 activates Pik3cg [ACSN, Wang; PMID 17496910]
Flt1 activates Pik3cg [ACSN, Wang; PMID 17496910]
Flt3 activates Pik3cg [ACSN, Wang; PMID 17496910]
Igf1r (Insulin-like growth factor 1 receptor) activates Pik3cg [ACSN, Wang; PMID 17496910]
Lck activates Pik3cg [InnateDB, Wang; PMID 17998387]
Lyn (Tyrosine-protein kinase Lyn) activates Pik3cg [BioGRID, HPRD, InnateDB, PhosphoPoint, Wang; PMID 10318860]
Met activates Pik3cg [ACSN, Wang; PMID 17496910]
Nras (GTPase NRas) activates Pik3cg [SIGNOR, Wang; PMID 21779497]
Pdgfrb (Platelet-derived growth factor receptor beta) activates Pik3cg [ACSN, Wang; PMID 17496910]
Pik3ap1 activates Pik3cg [SIGNOR, Wang; PMID 22187458]
Prkaca acts on Pik3cg [PhosphoSite, iPTMnet; PMID 21474070]
Prkcb (Protein kinase C beta type) activates Pik3cg [DIP, PhosphoSite, REACH, SIGNOR, Sparser, iPTMnet; PMID 23824069]
Tnf (Tumor necrosis factor) activates Pik3cg [SIGNOR; PMID 10485710]
Zap70 activates Pik3cg [InnateDB, Wang; PMID 17998387]
Signalling regulators without a cited paper, each activates Pik3cg: A0A8I5Y5L2, A0A8I5ZPN3, A0A8I6AM23, A0A8I6ANY0, A0A8I6G4B8, A6HLV7, A6HZV1, A6I1C1, A6I681, A6J6S3, A6JGS6, Alk, Bdnf, Ccl3, Cd151, Cd19, Cd2, Crh, Crk, Crkl, Csf2, Csk, Ctf1, Cxcl12, Edn1, Efna5, Epo, Fgr, Fn1, Gnai2, Gnai3, Gnb1, Gnb2, Gnb3, Gnb4, Gng10-ps1, Gng11, Gng5, Grp, Hck, Hcst, Hgf, Icos, Ifng, Igf1, Il2, Il4, Il7, Ins1, Insrr, Jak2, Jak3, Kdr, Map2k1, Mras, Nr3c1, Pfn1, Pgr, Plau, Psen1, Ptk2, Rgs16, Rras, Rras2, Sftpa1, Src, Tgfb1, Thpo, Twist1, Tyk2, Vcam1 [Wang]; Aga, Gnai1 [Cui2007, Wang]
Signalling regulators without a cited paper, each inhibits Pik3cg: A6JR44, Plaur, Ptgs1, Ptgs2, Ralbp1, Sst [Wang]
Foxp3 regulates transcription of Pik3cg [HTRIdb; PMID 20554955]
Binding partners, no direction known: A6I2C5 [NetPath, Wang; PMID 11733063, 8596638, 8765021]; Bcr [BioGRID, Lit-BM-17; PMID 7606002, 25241761]; Notch1 [HPRD, SPIKE; PMID 14583609, 16713569]; Pik3ca [NetPath, Wang; PMID 11733063, 8596638, 8765021]; Pik3cd [NetPath, Wang; PMID 11733063, 8596638, 8765021]; Pik3r5 [HINT, HPRD, Lit-BM-17, SPIKE, Wang; PMID 12507995, 16476736, 10488142, 25241761, 16189514]